L-serine biosynthesis in Campylobacter armoricus

Class: Amino-acid biosynthesis. Proteins placed by automatic annotation (unreviewed entries).

Sub-pathway: L-serine from 3-phospho-D-glycerate
Step 1 of 3: phosphoglycerate dehydrogenase (EC 1.1.1.95); 2-oxoglutarate reductase (EC 1.1.1.399). Genes: serA (CARM_1215, A0A7L5IBZ8)
  (2R)-3-phosphoglycerate + NAD(+) = 3-phosphooxypyruvate + NADH + H(+) [RHEA:12641]
  (R)-2-hydroxyglutarate + NAD(+) = 2-oxoglutarate + NADH + H(+) [RHEA:49612]
Step 2 of 3: phosphoserine transaminase (EC 2.6.1.52). Genes: serC (CARM_1377, A0A7L5I816)
  O-phospho-L-serine + 2-oxoglutarate = 3-phosphooxypyruvate + L-glutamate [RHEA:14329]
  4-(phosphooxy)-L-threonine + 2-oxoglutarate = (R)-3-hydroxy-2-oxo-4-phosphooxybutanoate + L-glutamate [RHEA:16573]
Step 3 of 3: phosphoserine phosphatase (EC 3.1.3.3). Genes: serB (CARM_1395, A0A7L5HM26)
  O-phospho-D-serine + H2O = D-serine + phosphate [RHEA:24873]
  O-phospho-L-serine + H2O = L-serine + phosphate [RHEA:21208]
